# Biotin metabolism - Maribacter litopenaei
KEGG pathway mlio00780
Organism: Maribacter litopenaei (Prokaryotes > Bacteria > Bacteroidota > Maribacter)
Genes are placed on KEGG's reference pathway by orthology. The organism may not use every step.
Only part of this genome's gene assignments is listed here.
Class: Metabolism > Metabolism of cofactors and vitamins

[Biotin biosynthesis, pimeloyl-ACP/CoA => biotin (module M00123, partly present)]
1) Pimeloyl-[acyl-carrier protein] => 8-Amino-7-oxononanoate. Pimeloyl-[acyl-carrier protein] + L-Alanine <=> 8-Amino-7-oxononanoate + Acyl-carrier protein + CO2 (R10124, EC 2.3.1.47). Catalysed by 8-amino-7-oxononanoate synthase: NYZ99_18315.
2) New starting compound: Pimeloyl-CoA => 8-Amino-7-oxononanoate. Pimeloyl-CoA + L-Alanine <=> 8-Amino-7-oxononanoate + CoA + CO2 (R03210, EC 2.3.1.47). Catalysed by 8-amino-7-oxononanoate synthase: NYZ99_18315.
3) 8-Amino-7-oxononanoate => 7,8-Diaminononanoate. Reaction R03231.
4) 7,8-Diaminononanoate => Dethiobiotin. ATP + 7,8-Diaminononanoate + CO2 <=> ADP + Orthophosphate + Dethiobiotin (R03182, EC 6.3.3.3). Catalysed by dethiobiotin synthetase: bioD (NYZ99_18305).
5) Dethiobiotin => Biotin. Dethiobiotin + Sulfur donor + 2 S-Adenosyl-L-methionine + 2 e- + 2 H+ <=> Biotin + 2 L-Methionine + 2 5'-Deoxyadenosine (R01078, EC 2.8.1.6). Catalysed by biotin synthase: bioB (NYZ99_18280).

[Further reactions]
* Enoylglutaryl-[acp] methyl ester => Glutaryl-[acp] methyl ester. Enoylglutaryl-[acp] methyl ester + NADPH + H+ <=> Glutaryl-[acp] methyl ester + NADP+ (R10118, EC 1.3.1.10). Catalysed by enoyl-[acyl-carrier protein] reductase I: NYZ99_09350.
* Enoylpimeloyl-[acp] methyl ester => Pimeloyl-[acyl-carrier protein] methyl ester. Enoylpimeloyl-[acp] methyl ester + NADPH + H+ <=> Pimeloyl-[acyl-carrier protein] methyl ester + NADP+ (R10122, EC 1.3.1.10). Catalysed by enoyl-[acyl-carrier protein] reductase I: NYZ99_09350.
* 8-Amino-7-(carboxyamino)nonanoate => Dethiobiotin. 8-Amino-7-(carboxyamino)nonanoate + ATP <=> Dethiobiotin + ADP + Orthophosphate (R12934, EC 6.3.3.3). Catalysed by dethiobiotin synthetase: bioD.
